A KEGG organism pathway
Organism: Suicoccus acidiformans (Prokaryotes > Bacteria > Bacilli > Suicoccus)
The steps and any description are KEGG's general ones. This genome's genes are matched to them by orthology.

Reaction sequence 1
(1) L-Aspartate => 4-Phospho-L-aspartate. ATP + L-Aspartate <=> ADP + 4-Phospho-L-aspartate (R00480, EC 2.7.2.4). Catalysed by aspartate kinase: CL176_10555.
(2) 4-Phospho-L-aspartate => L-Aspartate 4-semialdehyde. L-Aspartate 4-semialdehyde + Orthophosphate + NADP+ <=> 4-Phospho-L-aspartate + NADPH + H+ (R02291, EC 1.2.1.11). Catalysed by aspartate-semialdehyde dehydrogenase: CL176_06425.
(3) L-Aspartate 4-semialdehyde <=> L-Homoserine. L-Homoserine + NAD+ <=> L-Aspartate 4-semialdehyde + NADH + H+ (R01773, EC 1.1.1.3). Catalysed by homoserine dehydrogenase: CL176_10550. Alternatively: L-Homoserine + NADP+ <=> L-Aspartate 4-semialdehyde + NADPH + H+ (R01775, EC 1.1.1.3). Catalysed by homoserine dehydrogenase: CL176_10550.
(4) L-Homoserine => O-Phospho-L-homoserine. ATP + L-Homoserine <=> ADP + O-Phospho-L-homoserine (R01771, EC 2.7.1.39). Catalysed by homoserine kinase: CL176_10545.
(5) O-Phospho-L-homoserine => L-Threonine. O-Phospho-L-homoserine + H2O <=> L-Threonine + Orthophosphate (R01466, EC 4.2.3.1). Catalysed by threonine synthase: CL176_07275.

Reaction sequence 2 (genes listed for only part of it)
(1) 3-Phospho-D-glycerate <=> 3-Phosphonooxypyruvate. 3-Phospho-D-glycerate + NAD+ <=> 3-Phosphonooxypyruvate + NADH + H+ (R01513, EC 1.1.1.95). Catalysed by D-3-phosphoglycerate dehydrogenase / 2-oxoglutarate reductase: CL176_10610.
(2) 3-Phosphonooxypyruvate <=> O-Phospho-L-serine. O-Phospho-L-serine + 2-Oxoglutarate <=> 3-Phosphonooxypyruvate + L-Glutamate (R04173, EC 2.6.1.52). Catalysed by phosphoserine aminotransferase: CL176_10605.
(3) O-Phospho-L-serine => L-Serine. Reaction R00582. No gene is listed for this step.

Further reactions
  Glycine <=> L-Serine. 5,10-Methylenetetrahydrofolate + Glycine + H2O <=> Tetrahydrofolate + L-Serine (R00945, EC 2.1.2.1). Catalysed by glycine hydroxymethyltransferase: glyA (CL176_09420).
  L-Serine => Pyruvate. L-Serine <=> Pyruvate + Ammonia (R00220, EC 4.3.1.19). Catalysed by threonine dehydratase: CL176_08585.
  Dihydrolipoylprotein => Lipoylprotein. Dihydrolipoylprotein + NAD+ <=> Lipoylprotein + NADH + H+ (R03815, EC 1.8.1.4). Catalysed by dihydrolipoyl dehydrogenase: lpdA (CL176_03720), lpdA (CL176_04925).
  L-Threonine => 2-Oxobutanoate. L-Threonine <=> 2-Oxobutanoate + Ammonia (R00996, EC 4.3.1.19). Catalysed by threonine dehydratase: CL176_08585.
  D-Serine <=> Pyruvate. D-Serine <=> Pyruvate + Ammonia (R00221, EC 4.3.1.18). Catalysed by D-serine dehydratase: CL176_09465.
  L-Serine => Phosphatidylserine. CDP-diacylglycerol + L-Serine <=> CMP + Phosphatidylserine (R01800, EC 2.7.8.8). Catalysed by CDP-diacylglycerol---serine O-phosphatidyltransferase: CL176_03930.
  2-Phospho-D-glycerate <=> 3-Phospho-D-glycerate (R01518, EC 5.4.2.11, 5.4.2.12). Catalysed by 2,3-bisphosphoglycerate-dependent phosphoglycerate mutase: CL176_10975; 2,3-bisphosphoglycerate-independent phosphoglycerate mutase: CL176_03485.

Name of this pathway: Glycine, serine and threonine metabolism - Suicoccus acidiformans
KEGG pathway abae00260
Class: Metabolism > Amino acid metabolism

Serine is derived from 3-phospho-D-glycerate, an intermediate of glycolysis, and glycine is derived from serine. Threonine is an essential amino acid, which animals cannot synthesize. In bacteria and plants, threonine is derived from aspartate.

Modules complete in this genome
  Threonine biosynthesis, aspartate => homoserine => threonine (M00018)
